EMBL GEMs Turicella otitidis ATCC 51513: Amino Acid Metabolism
Organism: Turicella otitidis ATCC 51513
4 reactions and 4 genes.
The model file names no subsystems; reactions are grouped by the subsystem or pathway that their identifiers have in BiGG, VMH, KEGG or MetaCyc, so a group may be only a fragment of its pathway.

reaction | equation | compartment | EC | gene rule | PMID
ALAD_L: L-alanine dehydrogenase | L-Alanine + H2O + Nicotinamide adenine dinucleotide -> H+ + Nicotinamide adenine dinucleotide - reduced + Ammonium + Pyruvate | cytosol | 1.4.1.1 | WP_004599917.1 | -
PLPS: Pyridoxal-5-phosphate synthase | Glyceraldehyde 3-phosphate + L-Glutamine + Alpha-D-Ribose 5-phosphate -> L-Glutamate + H+ + 3 H2O + Phosphate + Pyridoxal 5'-phosphate | cytosol | - | - | -
ORNTAC: Ornithine transacetylase | N2-Acetyl-L-ornithine + L-Glutamate <-> N-Acetyl-L-glutamate + Ornithine | cytosol | 2.3.1.35 | WP_004600663.1 or WP_004601063.1 | -
PUTA3 | L-Glutamate 5-semialdehyde + H2O + Nicotinamide adenine dinucleotide -> L-Glutamate + 2 H+ + Nicotinamide adenine dinucleotide - reduced | cytosol | 1.2.1.88 | WP_004601297.1 | -

Genes: WP_004599917.1, WP_004600663.1, WP_004601063.1, WP_004601297.1